Organism: Chlamydomonas reinhardtii
Source: MapMan bin assignment (PLAZA 5.0)

Helicase activities (6):
CHLRE_13g592150v5, CHLRE_17g719000v5, CHLRE_07g349100v5, CHLRE_24g755347v5, CHLRE_17g744147v5, CHLRE_16g676400v5

Factor (1):
- CHLRE_09g405650v5 (uncharacterized protein)

Intron-Lariat (ILS) complex (3):
- CHLRE_03g182950v5 (uncharacterized protein)
- CHLRE_07g325713v5 (uncharacterized protein)
- CHLRE_06g269350v5 (uncharacterized protein)

MapMan bin: RNA processing > pre-mRNA splicing > spliceosome assembly and disassembly
Identifier: 16.2.7
Parent bin: RNA processing > pre-mRNA splicing
Child terms with annotated genes: RNA processing > pre-mRNA splicing > spliceosome assembly and disassembly > RNA helicase activities (6); RNA processing > pre-mRNA splicing > spliceosome assembly and disassembly > assembly factor (GEMIN2) (1); RNA processing > pre-mRNA splicing > spliceosome assembly and disassembly > Intron-Lariat Spliceosome (ILS) complex (3)
